Acetyl-CoA biosynthesis in Thauera humireducens

Class: Metabolic intermediate biosynthesis. Proteins placed by automatic annotation (unreviewed entries).

Sub-pathway: acetyl-CoA from acetate
Step 1 of 2: acetate kinase (EC 2.7.2.1). Genes: ackA (AC731_017630, A0A127K9H1)
  acetate + ATP = acetyl phosphate + ADP [RHEA:11352]
